AMP biosynthesis via de novo pathway in Mucilaginibacter robiniae

Class: Purine metabolism. Proteins placed by automatic annotation (unreviewed entries).

Sub-pathway: AMP from IMP
Step 1 of 2: adenylosuccinate synthase (EC 6.3.4.4). Genes: purA (HH214_02360, A0A7L5DUM0)
  IMP + L-aspartate + GTP = N(6)-(1,2-dicarboxyethyl)-AMP + GDP + phosphate + 2 H(+) [RHEA:15753]
Step 2 of 2: adenylosuccinate lyase (EC 4.3.2.2). Genes: purB (HH214_19360, A0A7L5E4B7)
  (2S)-2-[5-amino-1-(5-phospho-beta-D-ribosyl)imidazole-4-carboxamido]succinate = 5-amino-1-(5-phospho-beta-D-ribosyl)imidazole-4-carboxamide + fumarate [RHEA:23920]
  N(6)-(1,2-dicarboxyethyl)-AMP = fumarate + AMP [RHEA:16853]
